Staphylococcus saprophyticus subsp. saprophyticus NCTC7666
==========================================================

Carbohydrate-active enzymes of this genome, by CAZy family (locus or protein name [GenBank protein]).
Taxonomy ID: 147452
Lineage: cellular organisms; Bacteria; Bacillati; Bacillota; Bacilli; Caryophanales; Staphylococcaceae; Staphylococcus; Staphylococcus saprophyticus
Glycoside Hydrolases (GH) in 15 proteins; GlycosylTransferases (GT) in 23 proteins; Carbohydrate Esterases (CE) in 1 proteins; Carbohydrate-Binding Modules (CBM) in 5 proteins

GH1 (2): NCTC7666_00402 (BglH) (fragment) [VDZ21718.1]; NCTC7666_00518 (BglA) (fragment) [VDZ21834.1]
GH13 (2): NCTC7666_01350 (MalL) [VDZ22737.1]; NCTC7666_02373 (TreA) [VDZ25622.1]
GH25 (1): NCTC7666_02525 [VDZ26083.1]
GH32 (1): NCTC7666_00899 (ScrB) [VDZ22197.1]
GH73 (4): NCTC7666_01086 (Atl_2) [VDZ22343.1]; NCTC7666_01805 (Atl_4) [VDZ23677.1]; NCTC7666_00050 [VDZ21370.1]; NCTC7666_00641 (Atl_1) [VDZ21955.1]
GH170 (1): NCTC7666_00632 [VDZ21947.1]
GHnc (4): NCTC7666_00135 (Sced_1) [VDZ21453.1]; NCTC7666_00136 (Sced_2) [VDZ21454.1]; NCTC7666_00502 (Scea_2) [VDZ21818.1]; NCTC7666_00844 (Sced_3) [VDZ22148.1]
GT1 (1): NCTC7666_00020 (OleD) [VDZ21342.1]
GT2 (9): NCTC7666_00092 (HyaD) [VDZ21411.1]; NCTC7666_02568 (Tagf_5) [VDZ26218.1]; NCTC7666_00220 (Tagf_1) [VDZ21538.1]; NCTC7666_00124 (Yfdh_1) [VDZ21443.1]; NCTC7666_01695 (Kfoc_2) [VDZ23455.1]; NCTC7666_02077 (Yfdh_2) [VDZ24776.1]; NCTC7666_02145 (TagX) [VDZ24996.1]; NCTC7666_00074 (CrtQ) [VDZ21394.1]; NCTC7666_00377 (Kfoc_1) [VDZ21693.1]
GT4 (4): NCTC7666_02570 (Tagf_6) [VDZ26223.1]; NCTC7666_01391 (PimB) [VDZ22805.1]; NCTC7666_00573 (Tage_2) [VDZ21889.1]; NCTC7666_00127 (Tage_1) [VDZ21446.1]
GT8 (1): NCTC7666_00128 (Gtfb2) [VDZ21447.1]
GT26 (1): NCTC7666_02149 (TagA) [VDZ25008.1]
GT28 (2): NCTC7666_01426 (MurG) [VDZ22873.1]; NCTC7666_01834 (UgtP) [VDZ23747.1]
GT51 (3): NCTC7666_01129 (MrcA) [VDZ22384.1]; NCTC7666_01399 (PonA) [VDZ22815.1]; NCTC7666_00977 (MgT) [VDZ22274.1]
GT119 (2): NCTC7666_00856 (RodA) [VDZ22159.1]; NCTC7666_01740 (FtsW) [VDZ23545.1]
CE9 (1): NCTC7666_02080 (NagA) [VDZ24786.1]
CBM50 (1): NCTC7666_01371 (EbpS) [VDZ22780.1]
CBM50+CBM50 (2): NCTC7666_02026 (Ssaa2_4) [VDZ24612.1]; NCTC7666_02122 (Sle1_1) [VDZ24931.1]
CBM50+CBM50+CBM50 (2): NCTC7666_02449 (Atl_5) [VDZ25852.1]; NCTC7666_02385 (Sle1_2) [VDZ25653.1]